Pathway: Alanine, aspartate and glutamate metabolism - Leuconostoc pseudomesenteroides
KEGG pathway lpse00250
Organism: Leuconostoc pseudomesenteroides (Prokaryotes > Bacteria > Bacilli > Leuconostoc)
Derived from the reference map by orthology, which does not show that the pathway is active here.
Class: Metabolism > Amino acid metabolism

Reactions
- Succinate semialdehyde => Succinate. Succinate semialdehyde + NAD+ + H2O <=> Succinate + NADH + H+ (R00713, EC 1.2.1.16). Catalysed by succinate-semialdehyde dehydrogenase / glutarate-semialdehyde dehydrogenase: FGL85_08295.
- Succinate semialdehyde => Succinate. Succinate semialdehyde + NADP+ + H2O <=> Succinate + NADPH + H+ (R00714, EC 1.2.1.16, 1.2.1.79). Catalysed by succinate-semialdehyde dehydrogenase / glutarate-semialdehyde dehydrogenase: FGL85_08295.
- L-Glutamate => L-Glutamine. ATP + L-Glutamate + Ammonia <=> ADP + Orthophosphate + L-Glutamine (R00253, EC 6.3.1.2). Catalysed by glutamine synthetase: glnA (FGL85_06195).
- L-Glutamine => Ammonia + L-Glutamate. L-Glutamine + H2O <=> L-Glutamate + Ammonia (R00256, EC 3.5.1.2, 6.3.5.5). Catalysed by carbamoyl-phosphate synthase large subunit: FGL85_09280, carB (FGL85_06375); carbamoyl-phosphate synthase small subunit: FGL85_09285, FGL85_06370; phosphoribosylformylglycinamidine synthase subunit PurQ / glutaminase: purQ (FGL85_06220).
- L-Glutamine => Carbamoyl phosphate. 2 ATP + L-Glutamine + HCO3- + H2O <=> 2 ADP + Orthophosphate + L-Glutamate + Carbamoyl phosphate (R00575, EC 6.3.5.5). Catalysed by carbamoyl-phosphate synthase large subunit: FGL85_09280, carB; carbamoyl-phosphate synthase small subunit: FGL85_09285, FGL85_06370.
- 2-Oxoglutaramate => 2-Oxoglutarate. 2-Oxoglutaramate + H2O <=> 2-Oxoglutarate + Ammonia (R00269, EC 3.5.1.3). Catalysed by omega-amidase: FGL85_02385.
- L-Glutamine => D-Glucosamine 6-phosphate. L-Glutamine + D-Fructose 6-phosphate <=> L-Glutamate + D-Glucosamine 6-phosphate (R00768, EC 2.6.1.16). Catalysed by glutamine---fructose-6-phosphate transaminase (isomerizing): glmS (FGL85_06020).
- L-Glutamine => 5-Phosphoribosylamine. 5-Phosphoribosylamine + Diphosphate + L-Glutamate <=> L-Glutamine + 5-Phospho-alpha-D-ribose 1-diphosphate + H2O (R01072, EC 2.4.2.14). Catalysed by amidophosphoribosyltransferase: FGL85_06230.
- 2-Oxosuccinamate => Oxaloacetate. 2-Oxosuccinamate + H2O <=> Oxaloacetate + Ammonia (R00348, EC 3.5.1.3). Catalysed by omega-amidase: FGL85_02385.
- L-Asparagine => L-Aspartate. L-Asparagine + H2O <=> L-Aspartate + Ammonia (R00485, EC 3.5.1.1). Catalysed by L-asparaginase: FGL85_06815.
- L-Aspartate => Fumarate. L-Aspartate <=> Fumarate + Ammonia (R00490, EC 4.3.1.1). Catalysed by aspartate ammonia-lyase: FGL85_01705.
- L-Asparagine => 2-Oxosuccinamate. L-Asparagine + 2-Oxo acid <=> 2-Oxosuccinamate + L-Amino acid (R01346, EC 2.6.1.14). Catalysed by asparagine---oxo-acid transaminase: FGL85_09345.
- L-Aspartate => N6-(1,2-Dicarboxyethyl)-AMP. GTP + IMP + L-Aspartate <=> GDP + Orthophosphate + N6-(1,2-Dicarboxyethyl)-AMP (R01135, EC 6.3.4.4). Catalysed by adenylosuccinate synthase: FGL85_09695.
- N6-(1,2-Dicarboxyethyl)-AMP => Fumarate. N6-(1,2-Dicarboxyethyl)-AMP <=> Fumarate + AMP (R01083, EC 4.3.2.2). Catalysed by adenylosuccinate lyase: purB (FGL85_09390).
- L-Aspartate => N-Carbamoyl-L-aspartate. Carbamoyl phosphate + L-Aspartate <=> Orthophosphate + N-Carbamoyl-L-aspartate (R01397, EC 2.1.3.2). Catalysed by aspartate carbamoyltransferase catalytic subunit: FGL85_06360.
- L-Aspartate => N-(L-Arginino)succinate. ATP + L-Citrulline + L-Aspartate <=> AMP + Diphosphate + N-(L-Arginino)succinate (R01954, EC 6.3.4.5). Catalysed by argininosuccinate synthase: FGL85_09690.
- N-(L-Arginino)succinate => Fumarate. N-(L-Arginino)succinate <=> Fumarate + L-Arginine (R01086, EC 4.3.2.1). Catalysed by argininosuccinate lyase: argH (FGL85_09685).
